EMBL GEMs Aromatoleum aromaticum EbN1: Lipopolysaccharide Biosynthesis / Recycling
Organism: Aromatoleum aromaticum EbN1
47 reactions and 28 genes.
The model file names no subsystems; reactions are grouped by the subsystem or pathway that their identifiers have in BiGG, VMH, KEGG or MetaCyc, so a group may be only a fragment of its pathway.

1. 3-deoxy -D-manno-octulosonic -acid 8-phosphate synthase (KDOPS), EC 2.5.1.55
   D-Arabinose 5-phosphate + H2O + Phosphoenolpyruvate => 3-Deoxy-D-manno-octulosonate 8-phosphate + Phosphate  (cytosol)
   Genes: WP_011239303.1

2. 3-deoxy-manno-octulosonate-8-phosphatase (KDOPP), EC 3.1.3.45
   H2O + 3-Deoxy-D-manno-octulosonate 8-phosphate => 3-Deoxy-D-manno-2-octulosonate + Phosphate  (cytosol)
   Genes: WP_011236564.1

3. 3-deoxy-manno-octulosonate cytidylyltransferase (KDOCT2), EC 2.7.7.38
   CTP + 3-Deoxy-D-manno-2-octulosonate => CMP-3-deoxy-D-manno-octulosonate + Diphosphate  (cytosol)
   Genes: WP_011238688.1

4. 3-deoxy-D-manno-octulosonic acid transferase (MOAT), EC 2.4.99.12
   CMP-3-deoxy-D-manno-octulosonate + 2,3,2'3'-Tetrakis(beta-hydroxymyristoyl)-D-glucosaminyl-1,6-beta-D-glucosamine 1,4'-bisphosphate => CMP + H+ + KDO-lipid IV(A)  (cytosol)
   Genes: WP_011236743.1

5. 3-deoxy-D-manno-octulosonic acid transferase (MOAT2), EC 2.4.99.13
   CMP-3-deoxy-D-manno-octulosonate + KDO-lipid IV(A) => CMP + H+ + KDO(2)-lipid IV(A)  (cytosol)
   Genes: WP_011236743.1

6. Endotoxin Synthesis (lauroyl transferase) (EDTXS1), EC 2.3.1.241
   Dodecanoyl-ACP (n-C12:0ACP) + KDO(2)-lipid IV(A) => Acyl carrier protein + KDO(2)-lipid IV(A) with laurate  (cytosol)
   Genes: WP_011238049.1

7. UDP-N-acetylglucosamine acyltransferase (UAGAAT), EC 2.3.1.129
   (R)-3-Hydroxytetradecanoyl-[acyl-carrier protein] + UDP-N-acetyl-D-glucosamine <=> Acyl carrier protein + UDP-3-O-(3-hydroxytetradecanoyl)-N-acetylglucosamine  (cytosol)
   Genes: WP_011239211.1 or (WP_011238908.1 and WP_011239211.1)

8. UDP-3-O-acetylglucosamine deacetylase (UHGADA), EC 3.5.1.108
   H2O + UDP-3-O-(3-hydroxytetradecanoyl)-N-acetylglucosamine => Acetate + UDP-3-O-(3-hydroxytetradecanoyl)-D-glucosamine  (cytosol)
   Genes: WP_011236637.1

9. UDP-3-O-(3-hydroxymyristoyl)glucosamine acyltransferase (U23GAAT), EC 2.3.1.191
   (R)-3-Hydroxytetradecanoyl-[acyl-carrier protein] + UDP-3-O-(3-hydroxytetradecanoyl)-D-glucosamine => Acyl carrier protein + H+ + UDP-2,3-bis(3-hydroxytetradecanoyl)glucosamine  (cytosol)
   Genes: WP_011239209.1

10. Lipid A disaccaride synthase (LPADSS), EC 2.4.1.182
   2,3-Bis(3-hydroxytetradecanoyl)-beta-D-glucosaminyl 1-phosphate + UDP-2,3-bis(3-hydroxytetradecanoyl)glucosamine => H+ + Lipid A Disaccharide + UDP  (cytosol)
   Genes: WP_011239212.1

11. Tetraacyldisaccharide 4'kinase (TDSK), EC 2.7.1.130
   ATP + Lipid A Disaccharide => ADP + H+ + 2,3,2'3'-Tetrakis(beta-hydroxymyristoyl)-D-glucosaminyl-1,6-beta-D-glucosamine 1,4'-bisphosphate  (cytosol)
   Genes: WP_011238687.1

12. UDP-sugar hydrolase (USHD), EC 3.6.1.54
   H2O + UDP-2,3-bis(3-hydroxytetradecanoyl)glucosamine => 2 H+ + 2,3-Bis(3-hydroxytetradecanoyl)-beta-D-glucosaminyl 1-phosphate + UMP  (cytosol)
   Genes: WP_011238515.1 or WP_011238966.1

13. Endotoxin Synthesis (myristoyl transferase) (EDTXS2), EC 2.3.1.243
   KDO(2)-lipid IV(A) with laurate + Myristoyl-ACP (n-C14:0ACP) => Acyl carrier protein + KDO(2)-lipid (A)  (cytosol)

14. Heptosyltransferase I (LPS core synthesis) (HEPT1), EC 2.4
   ADP-L-glycero-D-manno-heptose + KDO(2)-lipid (A) => ADP + H+ + Heptosyl-kdo2-lipidA  (cytosol)
   Genes: WP_011238078.1

15. Heptosyltransferase II (LPS core synthesis) (HEPT2), EC 2
   ADP-L-glycero-D-manno-heptose + Heptosyl-kdo2-lipidA => ADP + H+ + Heptosyl-heptosyl-kdo2-lipidA  (cytosol)
   Genes: WP_011238079.1 or WP_011239710.1

16. Glucosyltransferase (LPS core synthesis) (glucosyl-(1->4Hep1)-heptosyl-(1->3)-heptosyl-(1->5)-kdo2-lipidA) (GLCTR4)
   Heptosyl-heptosyl-kdo2-lipidA + UDPglucose => H+ + UDP + Glucosyl-heptosyl-heptosyl-kdo2-lipidA  (cytosol)

17. Heptosyltransferase (LPS core synthesis) (heptosyl-(1->3Hep2)-glucosyl-(1->4Hep1)-heptosyl-(1->3)-heptosyl-(1->5)-kdo2-lipidA) (HEPT5)
   ADP-L-glycero-D-manno-heptose + Glucosyl-heptosyl-heptosyl-kdo2-lipidA => ADP + H+ + Heptosyl-glucosyl-heptosyl-heptosyl-kdo2-lipidA  (cytosol)

18. Geobacter metallireucens modelified lipid A transport via ABC system (periplasm) (GM1LIPAabcpp)
   ATP [cytosol] + H2O [cytosol] + Heptosyl-glucosyl-heptosyl-heptosyl-kdo2-lipidA [cytosol] => ADP [cytosol] + H+ [cytosol] + Phosphate [cytosol] + Heptosyl-glucosyl-heptosyl-heptosyl-kdo2-lipidA [periplasm]
   Genes: WP_041646600.1

19. 4-amino-4-deoxy-L-arabinotransferase (LPS lipid A modification, periplasmic face of membrane)) (LA4NTGM1pp)
   Undecaprenyl phosphate-4-amino-4-deoxy-L-arabinose + Heptosyl-glucosyl-heptosyl-heptosyl-kdo2-lipidA => Undecaprenyl phosphate + 4-Amino-4-deoxy-L-arabinose modified core oligosaccharide lipid A (G. metallireducens, variant 1)  (periplasm)

20. G. metallireducens core lipid A transport via ABC system (periplasm to extracellular) (GM1LIPAabctex)
   ATP [cytosol] + H2O [cytosol] + 4-Amino-4-deoxy-L-arabinose modified core oligosaccharide lipid A (G. metallireducens, variant 1) [periplasm] => ADP [cytosol] + H+ [cytosol] + Phosphate [cytosol] + 4-Amino-4-deoxy-L-arabinose modified core oligosaccharide lipid A (G. metallireducens, variant 1) [extracellular space]

21. Undecaprenyl phosphate transport (cytoplasm to periplasm) (UDCPPtppi)
   Undecaprenyl phosphate [periplasm] => Undecaprenyl phosphate [cytosol]

22. LPS heptose kinase I (LPS core synthesis) (HEPK1)
   ATP + Heptosyl-heptosyl-kdo2-lipidA => ADP + H+ + Phospho-heptosyl-heptosyl-kdo2-lipidA  (cytosol)
   Genes: WP_011238076.1

23. Heptosyltransferase III (LPS core synthesis) (HEPT3)
   ADP-L-glycero-D-manno-heptose + Phospho-heptosyl-heptosyl-kdo2-lipidA => ADP + H+ + Heptosyl-phospho-heptosyl-heptosyl-kdo2-lipidA  (cytosol)

24. LPS heptose kinase II (LPS core synthesis) (HEPK2)
   ATP + Heptosyl-phospho-heptosyl-heptosyl-kdo2-lipidA => ADP + H+ + Phospho-heptosyl-phospho-heptosyl-heptosyl-kdo2-lipidA  (cytosol)

25. 3-deoxy-D-manno-octulosonic acid transferase III (LPS core biosynthesis) (MOAT3C)
   CMP-3-deoxy-D-manno-octulosonate + Phospho-heptosyl-phospho-heptosyl-heptosyl-kdo2-lipidA => CMP + H+ + Kdo-phospho-heptosyl-phospho-heptosyl-heptosyl-kdo2-lipidA  (cytosol)

26. Rhamnosyltransferase I (LPS core biosynthesis) (RHAT1)
   DTDP-L-rhamnose + Kdo-phospho-heptosyl-phospho-heptosyl-heptosyl-kdo2-lipidA => DTDP + H+ + Inner core oligosaccharide lipid A (E coli)  (cytosol)

27. Glucosyltransferase I (LPS core synthesis) (GLCTR1)
   Inner core oligosaccharide lipid A (E coli) + UDPglucose => Glucosyl-inner core oligosaccharide lipid A + H+ + UDP  (cytosol)
   Genes: WP_011238077.1

28. Galactosyltransferase I (LPS core synthesis) (GALT1)
   Glucosyl-inner core oligosaccharide lipid A + UDPglucose => Galactosyl-glucosyl-inner core oligosaccharide lipid A + H+ + UDP  (cytosol)

29. Glucosyltransferase II (LPS core synthesis) (GLCTR2)
   Galactosyl-glucosyl-inner core oligosaccharide lipid A + UDPglucose => Glucosyl-galactosyl-glucosyl-inner core oligosaccharide lipid A + H+ + UDP  (cytosol)

30. Glucosyltransferase III (LPS core synthesis) (GLCTR3)
   Glucosyl-galactosyl-glucosyl-inner core oligosaccharide lipid A + UDPglucose => Glucosyl-glucosyl-galactosyl-glucosyl-inner core oligosaccharide lipid A + H+ + UDP  (cytosol)

31. Heptosyltransferase IV (LPS core synthesis) (HEPT4), EC 2.4.1.56
   ADP-L-glycero-D-manno-heptose + Glucosyl-glucosyl-galactosyl-glucosyl-inner core oligosaccharide lipid A => ADP + Core oligosaccharide lipid A + H+  (cytosol)

32. Core oligosaccharide lipid A transport via ABC system (periplasm) (COLIPAabcpp)
   ATP [cytosol] + Core oligosaccharide lipid A [cytosol] + H2O [cytosol] => ADP [cytosol] + H+ [cytosol] + Phosphate [cytosol] + Core oligosaccharide lipid A [periplasm]
   Genes: WP_011237303.1 or WP_011239698.1

33. Core oligosaccharide lipid A transport via vector (periplasm to extracellular) (COLIPAtex)
   Core oligosaccharide lipid A [periplasm] => Core oligosaccharide lipid A [extracellular space]

34. Lipid A transport via ABC system (periplasm) (LIPAabcpp)
   ATP [cytosol] + H2O [cytosol] + KDO(2)-lipid (A) [cytosol] => ADP [cytosol] + H+ [cytosol] + Phosphate [cytosol] + KDO(2)-lipid (A) [periplasm]
   Genes: WP_011237303.1 or WP_041646600.1

35. Lipid A transport via vector (periplasm to extracellular) (LIPAtex)
   KDO(2)-lipid (A) [periplasm] => KDO(2)-lipid (A) [extracellular space]

36. Endotoxin Synthesis (palmitoleoyl ACP) (EDTXS3)
   Cis-hexadec-9-enoyl-[acyl-carrier protein] (n-C16:1) + KDO(2)-lipid IV(A) => Acyl carrier protein + KDO(2)-lipid IV(A) with palmitoleoyl  (cytosol)
   Genes: WP_011238049.1

37. Endotoxin Synthesis (myristoyl transferase) (EDTXS4)
   KDO(2)-lipid IV(A) with palmitoleoyl + Myristoyl-ACP (n-C14:0ACP) => Acyl carrier protein + Cold adapted KDO(2)-lipid (A)  (cytosol)

38. Lipid (cold) A transport via ABC system (periplasm) (LIPACabcpp)
   ATP [cytosol] + H2O [cytosol] + Cold adapted KDO(2)-lipid (A) [cytosol] => ADP [cytosol] + H+ [cytosol] + Phosphate [cytosol] + Cold adapted KDO(2)-lipid (A) [periplasm]
   Genes: WP_011237303.1

39. Cold lipid A transport via vector (periplasm to extracellular) (CLIPAtex)
   Cold adapted KDO(2)-lipid (A) [periplasm] => Cold adapted KDO(2)-lipid (A) [extracellular space]

40. Sedoheptulose 7-phosphate isomerase (S7PI), EC 5.3.1.28
   Sedoheptulose 7-phosphate => D-Glycero-D-manno-heptose 7-phosphate  (cytosol)
   Genes: WP_011236654.1

41. D-glycero-D-manno-heptose 7-phosphate kinase (GMHEPK)
   ATP + D-Glycero-D-manno-heptose 7-phosphate => ADP + D-Glycero-D-manno-heptose 1,7-bisphosphate + H+  (cytosol)
   Genes: WP_011238081.1 or WP_011238375.1 or WP_041646277.1

42. D-glycero-D-manno-heptose 1,7-bisphosphate phosphatase (GMHEPPA)
   D-Glycero-D-manno-heptose 1,7-bisphosphate + H2O => D-Glycero-D-manno-heptose 1-phosphate + Phosphate  (cytosol)
   Genes: WP_011239709.1

43. D-glycero-D-manno-hepose 1-phosphate adenyltransferase (GMHEPAT), EC 2.7.7.70
   ATP + D-Glycero-D-manno-heptose 1-phosphate + H+ => ADP-D-glycero-D-manno-heptose + Diphosphate  (cytosol)
   Genes: WP_011238081.1 or WP_011238375.1 or WP_041646277.1

44. ADP-D-glycero-D-manno-heptose epimerase (AGMHE), EC 5.1.3.20
   ADP-D-glycero-D-manno-heptose => ADP-L-glycero-D-manno-heptose  (cytosol)
   Genes: WP_011238080.1

45. UDP-glucuronate C-4'' decarboxylase (UDPGDC), EC 1.1.1.305
   NAD+ + UDP-D-glucuronate => CO2 + NADH + UDP-4-keto-pyranose  (cytosol)

46. UDP-4''-ketopentose:UDP-4-amino-4-deoxy-L-arabinose aminotransferase (UDPKAAT), EC 2.6.1.87
   L-Glutamate + UDP-4-keto-pyranose <=> 2-Oxoglutarate + Uridine 5''-diphospho-{beta}-4-deoxy-4-amino-L-arabinose  (cytosol)
   Genes: WP_011239144.1

47. Transport (cytoplasm to periplasm) (ULA4Ntppi)
   Undecaprenyl phosphate-4-amino-4-deoxy-L-arabinose [cytosol] => Undecaprenyl phosphate-4-amino-4-deoxy-L-arabinose [periplasm]